Gut microbiome atlas model msp_1278: genome-scale metabolic model of unclassified Mediterranea (metagenomic species pangenome msp_1278)
An automatically built model of a metagenomic species pangenome from the Human Gut Microbiome Atlas. It has no gene rules.

The model has 1485 reactions, 1523 metabolites and 0 genes. Metabolites by compartment: cytosol 1371, boundary 148, extracellular 3, extracellularC 1.
The model file names no subsystems; reactions are grouped by the subsystem or pathway that their identifiers have in BiGG, VMH, KEGG or MetaCyc, so a group may be only a fragment of its pathway.

Subsystems (reactions, genes):
- Reactions with no subsystem: 418, 0
- Transport: 160, 0
- Exchange and demand reactions: 139, 0
- Purine metabolism: 57, 0
- Pyrimidine metabolism: 49, 0
- Fatty acid biosynthesis: 34, 0
- Porphyrin and chlorophyll metabolism: 30, 0
- Starch and sucrose metabolism: 18, 0
- Glycolysis / Gluconeogenesis: 18, 0
- Cysteine and methionine metabolism: 17, 0
- Arginine and proline metabolism: 17, 0
- Galactose metabolism: 16, 0
- Ubiquinone and other terpenoid-quinone biosynthesis: 16, 0
- Terpenoid backbone biosynthesis: 16, 0
- Amino sugar and nucleotide sugar metabolism: 15, 0
- Glycine, serine and threonine metabolism: 15, 0
- Pentose and glucuronate interconversions: 15, 0
- Pentose phosphate pathway: 15, 0
- Nicotinate and nicotinamide metabolism: 14, 0
- Fructose and mannose metabolism: 14, 0
- One carbon pool by folate: 14, 0
- Aminoacyl-tRNA biosynthesis: 14, 0
- Phenylalanine, tyrosine and tryptophan biosynthesis: 13, 0
- Pyruvate metabolism: 12, 0
- Lysine biosynthesis: 12, 0
- Pantothenate and CoA biosynthesis: 11, 0
- Riboflavin metabolism: 11, 0
- Alanine, aspartate and glutamate metabolism: 11, 0
- Folate biosynthesis: 11, 0
- Valine, leucine and isoleucine degradation: 11, 0
- Histidine metabolism: 11, 0
- Valine, leucine and isoleucine biosynthesis: 11, 0
- Phenylalanine metabolism: 10, 0
- Lipopolysaccharide biosynthesis: 10, 0
- Thiamine metabolism: 9, 0
- Glycerolipid metabolism: 9, 0
- Drug metabolism - other enzymes: 9, 0
- Vitamin B6 metabolism: 8, 0
- Glycerophospholipid metabolism: 8, 0
- Glyoxylate and dicarboxylate metabolism: 7, 0
- Citrate cycle (TCA cycle): 7, 0
- Propanoate metabolism: 7, 0
- Sphingolipid metabolism: 7, 0
- Peptidoglycan biosynthesis: 7, 0
- Streptomycin biosynthesis: 6, 0
- Butanoate metabolism: 6, 0
- Benzoate degradation: 6, 0
- Steroid hormone biosynthesis: 6, 0
- Methane metabolism: 5, 0
- Cyanoamino acid metabolism: 5, 0
- Tryptophan metabolism: 5, 0
- Nitrogen metabolism: 4, 0
- D-Glutamine and D-glutamate metabolism: 4, 0
- beta-Alanine metabolism: 4, 0
- Glutathione metabolism: 4, 0
- Inositol phosphate metabolism: 4, 0
- Primary bile acid biosynthesis: 4, 0
- Ascorbate and aldarate metabolism: 4, 0
- Chloroalkane and chloroalkene degradation: 4, 0
- Sulfur metabolism: 3, 0
- Nitrotoluene degradation: 3, 0
- Taurine and hypotaurine metabolism: 2, 0
- D-Alanine metabolism: 2, 0
- Phosphonate and phosphinate metabolism: 2, 0
- Carbon fixation in photosynthetic organisms: 2, 0
- Tyrosine metabolism: 2, 0
- L-idonate degradation: 2, 0
- Selenocompound metabolism: 2, 0
- Phenylpropanoid biosynthesis: 2, 0
- Styrene degradation: 2, 0
- Aminobenzoate degradation: 2, 0
- Butirosin and neomycin biosynthesis: 2, 0
- Biosynthesis of vancomycin group antibiotics: 2, 0
- (aminomethyl)phosphonate degradation: 1, 0
- nylon-6 oligomer degradation: 1, 0
- pyruvate fermentation to acetate and lactate I: 1, 0
- superoxide radicals degradation: 1, 0
- glucose and glucose-1-phosphate degradation: 1, 0
- superpathway of chorismate metabolism: 1, 0
- S-methyl-5-thio-alpha-D-ribose 1-phosphate degradation II: 1, 0
- pentose phosphate pathway (oxidative branch) I: 1, 0
- sorbitol biosynthesis II: 1, 0
- beta-alanine biosynthesis II: 1, 0
- glycerol degradation V: 1, 0
- choline-O-sulfate degradation: 1, 0
- Synthesis and degradation of ketone bodies: 1, 0
- superpathway of (Kdo)2-lipid A biosynthesis: 1, 0
- sedoheptulose bisphosphate bypass: 1, 0
- L-lysine biosynthesis I: 1, 0
- superpathway of pentose and pentitol degradation: 1, 0
- Biotin metabolism: 1, 0
- Lysine degradation: 1, 0
- enterobacterial common antigen biosynthesis: 1, 0
- lactose degradation II: 1, 0
- Chlorocyclohexane and chlorobenzene degradation: 1, 0
- Xylene degradation: 1, 0
- acetyl-CoA fermentation to butanoate II: 1, 0
- Limonene and pinene degradation: 1, 0
- Biosynthesis of ansamycins: 1, 0
- Bisphenol degradation: 1, 0
- Metabolism of xenobiotics by cytochrome P450: 1, 0
- colanic acid building blocks biosynthesis: 1, 0
- oxalate degradation II: 1, 0
- long-chain fatty acid activation: 1, 0
- N-Glycan biosynthesis: 1, 0
- S-adenosyl-L-methionine cycle I: 1, 0
- Fatty Acid Degradation: 1, 0
- Ether lipid metabolism: 1, 0
- Glycosphingolipid biosynthesis - ganglio series: 1, 0
- Penicillin and cephalosporin biosynthesis: 1, 0
- UREA CYCLE: 1, 0
- Biosynthesis of unsaturated fatty acids: 1, 0
- Lipoic acid metabolism: 1, 0
- superpathway of fatty acid biosynthesis II (plant): 1, 0
- palmitate biosynthesis I (animals and fungi): 1, 0
- superpathway of branched chain amino acid biosynthesis: 1, 0
- spermine and spermidine degradation I: 1, 0
- fructoselysine and psicoselysine degradation: 1, 0
- Flavone and flavonol biosynthesis: 1, 0
- 1,5-anhydrofructose degradation: 1, 0
- sulfide oxidation III (persulfide dioxygenase): 1, 0
- ketogluconate metabolism: 1, 0
- ATP biosynthesis: 1, 0
- L-leucine degradation I: 1, 0

Biomass reaction Biomass_Bacteria: 54.613 H2O + 59.98 ATP + 0.001787 NAD + 4.5e-05 NADH + 0.000335 NADPH + 0.000112 NADP + 0.000168 CoA + 0.01128 NH3 + 0.000223 FAD + 0.000223 Pyridoxal phosphate + 0.000223 S-Adenosyl-L-methionine + 0.000279 Acetyl-CoA + 0.2557 L-Glutamate + 0.000223 Heme + 0.003008 Mn2+ + 0.5953 Glycine + 0.003008 Zn2+ + 0.4991 L-Alanine + 0.2091 GTP + 0.3334 L-Lysine + 0.2342 L-Aspartate + 0.000223 GSH + 0.00376 Sulfate + 0.2874 L-Arginine + 0.1298 CTP + 0.2557 L-Glutamine + 0.2097 L-Serine + 0.000223 TPP + 0.003008 Cu2+ + 0.1493 L-Methionine + 0.1401 UTP + 0.004512 Ca2+ + 0.05523 L-Tryptophan + 0.18 L-Phenylalanine + 0.134 L-Tyrosine + 3.1e-05 Malonyl-CoA + 9.8e-05 Succinyl-CoA + 0.08899 L-Cysteine + 0.000223 Tetrahydrofolate + 0.004512 Cl- + 0.4378 L-Leucine + 0.02481 dATP + 0.03327 Putrescine + 0.0921 L-Histidine + 0.000223 5-10-Methylenetetrahydrofolate + 0.2148 L-Proline + 0.2342 L-Asparagine + 0.003008 Co2+ + 0.4119 L-Valine + 0.2465 L-Threonine + 0.000223 10-Formyltetrahydrofolate + 0.000223 Chorismate + 0.000223 Riboflavin + 0.02561 dGTP + 0.007519 Mg + 0.006744 Spermidine + 0.2823 L-Isoleucine + 0.000223 5-Methyltetrahydrofolate + 0.02561 dCTP + 0.02481 TTP + 0.000223 Siroheme + 5.5e-05 Bactoprenyl diphosphate + 0.006767 Fe2+ + 0.006767 fe3 + 0.001345 two linked disacharide tripeptide murein units (uncrosslinked, middle of chain) + 0.000605 two disacharide linked murein units, tripeptide crosslinked tetrapeptide (A2pm->D-ala) (middle of chain) + 0.005381 two linked disacharide tetrapeptide murein units (uncrosslinked, middle of chain) + 0.005448 two disacharide linked murein units, tetrapeptide corsslinked tetrapeptide (A2pm->D-ala) (middle of chain) + 0.000673 three disacharide linked murein units (tetrapeptide crosslinked tetrapeptide (A2pm->D-ala) & tetrapeptide corsslinked tetrapeptide (A2pm->D-ala)) (middle of chain) => 59.81 ADP + 58.8062 Phosphate + 0.7498 PPi + 59.81 H+ + Biomass